Protein biosynthesis > ribosome biogenesis > large ribosomal subunit (LSU) > LSU proteome > component RPL19
Setaria viridis, MapMan bin assignment (PLAZA 5.0)

Identifier: 17.1.2.1.20
Parent bin: Protein biosynthesis > ribosome biogenesis > large ribosomal subunit (LSU) > LSU proteome

Genes assigned to this bin (4):
- LOC117844825 (large ribosomal subunit protein eL19x)
- LOC117844826 (large ribosomal subunit protein eL19x)
- LOC117848351 (large ribosomal subunit protein eL19x)
- LOC117853179 (large ribosomal subunit protein eL19x)
